Pathway: Arginine biosynthesis - Rossellomorea vietnamensis
KEGG pathway bvq00220
Organism: Rossellomorea vietnamensis (Prokaryotes > Bacteria > Bacilli > Rossellomorea)
Genes are placed on KEGG's reference pathway by orthology. The organism may not use every step.
Class: Metabolism > Amino acid metabolism

## Arginine biosynthesis, ornithine => arginine (module M00844, complete in this genome)
1. Carbamoyl phosphate + L-Ornithine => L-Citrulline. Carbamoyl phosphate + L-Ornithine <=> Orthophosphate + L-Citrulline (R01398, EC 2.1.3.3). Catalysed by ornithine carbamoyltransferase: argF (FHE72_02190).
2. L-Citrulline + L-Aspartate => N-(L-Arginino)succinate. ATP + L-Citrulline + L-Aspartate <=> AMP + Diphosphate + N-(L-Arginino)succinate (R01954, EC 6.3.4.5). Catalysed by argininosuccinate synthase: FHE72_17970.
3. N-(L-Arginino)succinate => L-Arginine + Fumarate. N-(L-Arginino)succinate <=> Fumarate + L-Arginine (R01086, EC 4.3.2.1). Catalysed by argininosuccinate lyase: argH (FHE72_17965).

## Arginine biosynthesis, glutamate => acetylcitrulline => arginine (module M00845, partly present)
1. L-Glutamate => N-Acetyl-L-glutamate. Acetyl-CoA + L-Glutamate <=> CoA + N-Acetyl-L-glutamate (R00259, EC 2.3.1.1). Catalysed by glutamate N-acetyltransferase / amino-acid N-acetyltransferase: argJ (FHE72_02165).
2. N-Acetyl-L-glutamate => N-Acetyl-L-glutamate 5-phosphate. Reaction R02649. No gene is listed for this step.
3. N-Acetyl-L-glutamate 5-phosphate => N-Acetyl-L-glutamate 5-semialdehyde. N-Acetyl-L-glutamate 5-semialdehyde + Orthophosphate + NADP+ <=> N-Acetyl-L-glutamate 5-phosphate + NADPH + H+ (R03443, EC 1.2.1.38). Catalysed by N-acetyl-gamma-glutamyl-phosphate reductase: FHE72_02160.
4. N-Acetyl-L-glutamate 5-semialdehyde => N-Acetylornithine. N-Acetylornithine + 2-Oxoglutarate <=> N-Acetyl-L-glutamate 5-semialdehyde + L-Glutamate (R02283, EC 2.6.1.11). Catalysed by acetylornithine/N-succinyldiaminopimelate aminotransferase: FHE72_02175.
5. N-Acetylornithine + Carbamoyl phosphate => N-Acetyl-L-citrulline. Reaction R07245. No gene is listed for this step.
6. N-Acetyl-L-citrulline => L-Citrulline. N-Acetyl-L-citrulline + H2O <=> Acetate + L-Citrulline (R09107, EC 3.5.1.16). Catalysed by acetylornithine deacetylase: FHE72_13425.
7. L-Citrulline + L-Aspartate => N-(L-Arginino)succinate. Reaction R01954 (FHE72_17970), as in step 2 of module M00844.
8. N-(L-Arginino)succinate => L-Arginine + Fumarate. Reaction R01086 (argH), as in step 3 of module M00844.

## Ornithine biosynthesis, glutamate => ornithine (module M00028, partly present)
1. L-Glutamate => N-Acetyl-L-glutamate. Reaction R00259 (argJ), as in step 1 of module M00845.
2. N-Acetyl-L-glutamate => N-Acetyl-L-glutamate 5-phosphate. Reaction R02649. No gene is listed for this step.
3. N-Acetyl-L-glutamate 5-phosphate => N-Acetyl-L-glutamate 5-semialdehyde. Reaction R03443 (FHE72_02160), as in step 3 of module M00845.
4. N-Acetyl-L-glutamate 5-semialdehyde => N-Acetylornithine. Reaction R02283 (FHE72_02175), as in step 4 of module M00845.
5. N-Acetylornithine => L-Ornithine. N-Acetylornithine + H2O <=> Acetate + L-Ornithine (R00669, EC 3.5.1.16). Catalysed by acetylornithine deacetylase: FHE72_13425. Alternatively: N-Acetylornithine + L-Glutamate <=> L-Ornithine + N-Acetyl-L-glutamate (R02282, EC 2.3.1.35). Catalysed by glutamate N-acetyltransferase / amino-acid N-acetyltransferase: argJ.

## Ornithine-ammonia cycle (module M00978, partly present)
1. Ammonia => L-Glutamine. ATP + L-Glutamate + Ammonia <=> ADP + Orthophosphate + L-Glutamine (R00253, EC 6.3.1.2). Catalysed by glutamine synthetase: glnA (FHE72_10480).
2. L-Glutamine => Carbamoyl phosphate. 2 ATP + L-Glutamine + HCO3- + H2O <=> 2 ADP + Orthophosphate + L-Glutamate + Carbamoyl phosphate (R00575, EC 6.3.5.5). Catalysed by carbamoyl-phosphate synthase large subunit: FHE72_02185, carB (FHE72_09490); carbamoyl-phosphate synthase small subunit: FHE72_02180.
3. Carbamoyl phosphate => L-Citrulline. Reaction R01398 (argF), as in step 1 of module M00844.
4. L-Citrulline => N-(L-Arginino)succinate. Reaction R01954 (FHE72_17970), as in step 2 of module M00844.
5. N-(L-Arginino)succinate => L-Arginine. Reaction R01086 (argH), as in step 3 of module M00844.
6. L-Arginine => CO2 + Ammonia. Reaction R13308. No gene is listed for this step.

## Further reactions
  L-Arginine => L-Ornithine + Urea. L-Arginine + H2O <=> L-Ornithine + Urea (R00551, EC 3.5.3.1). Catalysed by arginase: rocF (FHE72_01015).
  L-Glutamate <=> Ammonia. L-Glutamate + NAD+ + H2O <=> 2-Oxoglutarate + Ammonia + NADH + H+ (R00243, EC 1.4.1.2, 1.4.1.3). Catalysed by glutamate dehydrogenase: FHE72_14115, FHE72_19390; glutamate dehydrogenase (NAD(P)+): FHE72_21185.
  L-Glutamate <=> Ammonia. L-Glutamate + NADP+ + H2O <=> 2-Oxoglutarate + Ammonia + NADPH + H+ (R00248, EC 1.4.1.3). Catalysed by glutamate dehydrogenase (NAD(P)+): FHE72_21185.
  L-Arginine <=> L-Citrulline. 2 L-Arginine + 3 Reduced flavodoxin + 4 Oxygen <=> 2 L-Citrulline + 2 Nitric oxide + 3 Oxidized flavodoxin + 4 H2O (R11711, EC 1.14.14.47). Catalysed by nitric-oxide synthase, bacterial: FHE72_03110.
  L-Glutamine => Ammonia. L-Glutamine + H2O <=> L-Glutamate + Ammonia (R00256, EC 3.5.1.2, 6.3.5.5). Catalysed by glutaminase: glsA (FHE72_09110); carbamoyl-phosphate synthase large subunit: FHE72_02185, carB; carbamoyl-phosphate synthase small subunit: FHE72_02180; phosphoribosylformylglycinamidine synthase subunit PurQ / glutaminase: purQ (FHE72_02075).
  2-Oxoglutarate => L-Glutamate. L-Aspartate + 2-Oxoglutarate <=> Oxaloacetate + L-Glutamate (R00355, EC 2.6.1.1). Catalysed by aspartate aminotransferase: FHE72_13805.

## Modules complete in this genome
  Arginine biosynthesis, ornithine => arginine (M00844)
